Organism: Methylomonas lenta. Proteins placed by automatic annotation (unreviewed entries).

Member: ethanolamine ammonia-lyase (EC 4.3.1.7). Genes: eutB (A1359_17845, A0A177MW22), eutC (A1359_17840, A0A177MW55)
  ethanolamine = acetaldehyde + NH4(+) [RHEA:15313]

Pathway: ethanolamine degradation (amine and polyamine degradation) in Methylomonas lenta.
